Organism: Agromyces fucosus. Proteins placed by automatic annotation (unreviewed entries).

Sub-pathway: glycine from L-serine
Step 1 of 1: glycine hydroxymethyltransferase (EC 2.1.2.1). Genes: glyA (ESP57_15295, A0A4V1QSC2)
  (6R)-5,10-methylene-5,6,7,8-tetrahydrofolate + glycine + H2O = (6S)-5,6,7,8-tetrahydrofolate + L-serine [RHEA:15481]

Pathway: glycine biosynthesis (amino-acid biosynthesis) in Agromyces fucosus.
